Glycerol degradation via glycerol kinase pathway in Lonsdalea quercina

Class: Polyol metabolism. Proteins placed by automatic annotation (unreviewed entries).

Sub-pathway: sn-glycerol 3-phosphate from glycerol
Step 1 of 1: glycerol kinase (EC 2.7.1.30). Genes: glpK (SAMN02982996_02781, A0A1H4ES17)
  glycerol + ATP = sn-glycerol 3-phosphate + ADP + H(+) [RHEA:21644]
